IMP biosynthesis via de novo pathway in Lutibacter profundi

Class: Purine metabolism. Proteins placed by automatic annotation (unreviewed entries).

Sub-pathway: IMP from 5-formamido-1-(5-phospho-D-ribosyl)imidazole-4-carboxamide
Step 1 of 1: IMP cyclohydrolase (EC 3.5.4.10); phosphoribosylaminoimidazolecarboxamide formyltransferase (EC 2.1.2.3). Genes: purH (Lupro_11270, A0A109RP35)
  IMP + H2O = 5-formamido-1-(5-phospho-D-ribosyl)imidazole-4-carboxamide [RHEA:18445]
  (6R)-10-formyltetrahydrofolate + 5-amino-1-(5-phospho-beta-D-ribosyl)imidazole-4-carboxamide = 5-formamido-1-(5-phospho-D-ribosyl)imidazole-4-carboxamide + (6S)-5,6,7,8-tetrahydrofolate [RHEA:22192]

Sub-pathway: N(1)-(5-phospho-D-ribosyl)glycinamide from 5-phospho-alpha-D-ribose 1-diphosphate
Step 2 of 2: phosphoribosylamine--glycine ligase (EC 6.3.4.13). Genes: purD (Lupro_08750, A0A0X8G790)
  5-phospho-beta-D-ribosylamine + glycine + ATP = N(1)-(5-phospho-beta-D-ribosyl)glycinamide + ADP + phosphate + H(+) [RHEA:17453]

Sub-pathway: N(2)-formyl-N(1)-(5-phospho-D-ribosyl)glycinamide from N(1)-(5-phospho-D-ribosyl)glycinamide (10-formyl THF route)
Step 1 of 1: phosphoribosylglycinamide formyltransferase 1 (EC 2.1.2.2). Genes: purN (Lupro_09285, A0A0X8G7E8)
  N(1)-(5-phospho-beta-D-ribosyl)glycinamide + (6R)-10-formyltetrahydrofolate = N(2)-formyl-N(1)-(5-phospho-beta-D-ribosyl)glycinamide + (6S)-5,6,7,8-tetrahydrofolate + H(+) [RHEA:15053]

Sub-pathway: 5-amino-1-(5-phospho-D-ribosyl)imidazole from N(2)-formyl-N(1)-(5-phospho-D-ribosyl)glycinamide
Step 1 of 2: phosphoribosylformylglycinamidine synthase (EC 6.3.5.3). Genes: purL (Lupro_02485, A0A0X8G4Z8)
  N(2)-formyl-N(1)-(5-phospho-beta-D-ribosyl)glycinamide + L-glutamine + ATP + H2O = 2-formamido-N(1)-(5-O-phospho-beta-D-ribosyl)acetamidine + L-glutamate + ADP + phosphate + H(+) [RHEA:17129]
Step 2 of 2: phosphoribosylformylglycinamidine cyclo-ligase (EC 6.3.3.1). Genes: Lupro_12025 (A0A120IEK4)
  2-formamido-N(1)-(5-O-phospho-beta-D-ribosyl)acetamidine + ATP = 5-amino-1-(5-phospho-beta-D-ribosyl)imidazole + ADP + phosphate + H(+) [RHEA:23032]

Sub-pathway: 5-amino-1-(5-phospho-D-ribosyl)imidazole-4-carboxylate from 5-amino-1-(5-phospho-D-ribosyl)imidazole (N5-CAIR route)
Step 1 of 2: 5-(carboxyamino)imidazole ribonucleotide synthase (EC 6.3.4.18). Genes: purK (Lupro_10710, A0A109RP00)
  5-amino-1-(5-phospho-beta-D-ribosyl)imidazole + hydrogencarbonate + ATP = 5-carboxyamino-1-(5-phospho-D-ribosyl)imidazole + ADP + phosphate + 2 H(+) [RHEA:19317]
Step 2 of 2: 5-(carboxyamino)imidazole ribonucleotide mutase (EC 5.4.99.18). Genes: purE (Lupro_10705, A0A0X8G8Q6)
  5-carboxyamino-1-(5-phospho-D-ribosyl)imidazole + H(+) = 5-amino-1-(5-phospho-D-ribosyl)imidazole-4-carboxylate [RHEA:13193]

Sub-pathway: 5-amino-1-(5-phospho-D-ribosyl)imidazole-4-carboxamide from 5-amino-1-(5-phospho-D-ribosyl)imidazole-4-carboxylate
Step 1 of 2: phosphoribosylaminoimidazolesuccinocarboxamide synthase (EC 6.3.2.6). Genes: purC (Lupro_00390, A0A0X8G495)
  5-amino-1-(5-phospho-D-ribosyl)imidazole-4-carboxylate + L-aspartate + ATP = (2S)-2-[5-amino-1-(5-phospho-beta-D-ribosyl)imidazole-4-carboxamido]succinate + ADP + phosphate + 2 H(+) [RHEA:22628]
Step 2 of 2: adenylosuccinate lyase (EC 4.3.2.2). Genes: Lupro_04040 (A0A0X8G5J9)
  (2S)-2-[5-amino-1-(5-phospho-beta-D-ribosyl)imidazole-4-carboxamido]succinate = 5-amino-1-(5-phospho-beta-D-ribosyl)imidazole-4-carboxamide + fumarate [RHEA:23920]
  N(6)-(1,2-dicarboxyethyl)-AMP = fumarate + AMP [RHEA:16853]
